# Biosynthesis of siderophore group nonribosomal peptides - Streptomyces buecherae
KEGG pathway sby01053
Organism: Streptomyces buecherae (Prokaryotes > Bacteria > Actinomycetota > Streptomyces)
Derived from the reference map by orthology, which does not show that the pathway is active here.
Class: Metabolism > Metabolism of terpenoids and polyketides

Reactions
  Chorismate <=> Isochorismate (R01717, EC 5.4.4.2). Catalysed by isochorismate synthase: dhbC (H7H31_28740).
  (2S,3S)-2,3-Dihydro-2,3-dihydroxybenzoate => 2,3-Dihydroxybenzoate. (2S,3S)-2,3-Dihydro-2,3-dihydroxybenzoate + NAD+ <=> 2,3-Dihydroxybenzoate + NADH + H+ (R01505, EC 1.3.1.28). Catalysed by 2,3-dihydro-2,3-dihydroxybenzoate dehydrogenase: H7H31_28735.
  2,3-Dihydroxybenzoate => Enterochelin. 6 ATP + 3 2,3-Dihydroxybenzoate + 3 L-Serine <=> Enterochelin + 6 AMP + 6 Diphosphate (R07644, EC 6.3.2.14). Catalysed by 2,3-dihydroxybenzoate---[aryl-carrier protein] ligase: H7H31_28745; L-serine---[L-seryl-carrier protein] ligase: H7H31_28760.

Other genes on the map
  H7H31_26475: amino acid adenylation domain-containing protein [K15653]
